L-leucine biosynthesis in Coleophoma crateriformis

Class: Amino-acid biosynthesis. Proteins placed by automatic annotation (unreviewed entries).

Sub-pathway: L-leucine from 3-methyl-2-oxobutanoate
Step 2 of 4: 3-isopropylmalate dehydratase (EC 4.2.1.33). Genes: BP5796_01530 (A0A3D8T0Q7)
  (2R,3S)-3-isopropylmalate = (2S)-2-isopropylmalate [RHEA:32287]
Step 3 of 4: 3-isopropylmalate dehydrogenase (EC 1.1.1.85). Genes: BP5796_09805 (A0A3D8QZ29), BP5796_05490 (A0A3D8S3C0), BP5796_04643 (A0A3D8S9W4)
  (2R,3S)-3-isopropylmalate + NAD(+) = 4-methyl-2-oxopentanoate + CO2 + NADH [RHEA:32271]
